Organism: Pseudomonas syringae pv. tomato str. DC3000. Proteins placed by automatic annotation (unreviewed entries).

Sub-pathway: L-serine from 3-phospho-D-glycerate
Step 1 of 3: phosphoglycerate dehydrogenase (EC 1.1.1.95); 2-oxoglutarate reductase (EC 1.1.1.399). Genes: serA (PSPTO_5294, Q87UK2)
  (2R)-3-phosphoglycerate + NAD(+) = 3-phosphooxypyruvate + NADH + H(+) [RHEA:12641]
  (R)-2-hydroxyglutarate + NAD(+) = 2-oxoglutarate + NADH + H(+) [RHEA:49612]
Step 3 of 3: phosphoserine phosphatase (EC 3.1.3.3). Genes: PSPTO_4957 (Q87VH9)
  O-phospho-L-serine + H2O = L-serine + phosphate [RHEA:21208]
  O-phospho-D-serine + H2O = D-serine + phosphate [RHEA:24873]

Pathway: L-serine biosynthesis (amino-acid biosynthesis) in Pseudomonas syringae pv. tomato str. DC3000.
